Tetrahydrofolate interconversion in Sander lucioperca

Class: One-carbon metabolism. Proteins placed by automatic annotation (unreviewed entries).

Member: glycine hydroxymethyltransferase (EC 2.1.2.1). Genes: shmt1 (A0A8C9XDV3), shmt2 (A0A8D0A6H5)
  (6R)-5,10-methylene-5,6,7,8-tetrahydrofolate + glycine + H2O = (6S)-5,6,7,8-tetrahydrofolate + L-serine [RHEA:15481]
Member: methylenetetrahydrofolate reductase (NADPH) (EC 1.5.1.53); methylenetetrahydrofolate reductase [NAD(P)H] (EC 1.5.1.20). Genes: mthfr (A0A8D0AFX7)
  (6S)-5-methyl-5,6,7,8-tetrahydrofolate + NADP(+) = (6R)-5,10-methylene-5,6,7,8-tetrahydrofolate + NADPH + H(+) [RHEA:19817]
Member: formate--tetrahydrofolate ligase (EC 6.3.4.3). Genes: mthfd1b (A0A8C9X7H6)
  (6S)-5,6,7,8-tetrahydrofolate + formate + ATP = (6R)-10-formyltetrahydrofolate + ADP + phosphate [RHEA:20221]
Member: methenyltetrahydrofolate cyclohydrolase (EC 3.5.4.9); formate--tetrahydrofolate ligase (EC 6.3.4.3). Genes: mthfd1b (A0A8C9X8A2)
  (6R)-5,10-methenyltetrahydrofolate + H2O = (6R)-10-formyltetrahydrofolate + H(+) [RHEA:23700]
  (6S)-5,6,7,8-tetrahydrofolate + formate + ATP = (6R)-10-formyltetrahydrofolate + ADP + phosphate [RHEA:20221]
Other members. Genes: LOC116040773 (A0A8C9XVD1), mthfd1l (A0A8C9YCV0), shmt2 (A0A8D0AH80)
